A KEGG organism pathway
Organism: Burkholderia arboris (Prokaryotes > Bacteria > Betaproteobacteria > Burkholderia)
Genes are placed on KEGG's reference pathway by orthology. The organism may not use every step.

Reaction sequence 1
(1) L-Tyrosine <=> 3-(4-Hydroxyphenyl)pyruvate. L-Tyrosine + 2-Oxoglutarate <=> 3-(4-Hydroxyphenyl)pyruvate + L-Glutamate (R00734, EC 2.6.1.57, 2.6.1.9). Catalysed by histidinol-phosphate aminotransferase: hisC (NLX30_01980), hisC (NLX30_16230), NLX30_35820; aromatic-amino-acid transaminase: NLX30_12980, NLX30_31165.
(2) 3-(4-Hydroxyphenyl)pyruvate => Homogentisate. 3-(4-Hydroxyphenyl)pyruvate + Oxygen <=> Homogentisate + CO2 (R02521, EC 1.13.11.27). Catalysed by 4-hydroxyphenylpyruvate dioxygenase: hppD (NLX30_01390), NLX30_30900.
(3) Homogentisate => 4-Maleylacetoacetate. Homogentisate + Oxygen <=> 4-Maleylacetoacetate (R02519, EC 1.13.11.5). Catalysed by homogentisate 1,2-dioxygenase: hmgA (NLX30_04020).
(4) 4-Maleylacetoacetate <=> 4-Fumarylacetoacetate (R03181, EC 5.2.1.2). Catalysed by maleylacetoacetate isomerase: maiA (NLX30_16255), maiA (NLX30_32275).
(5) 4-Fumarylacetoacetate => Acetoacetate + Fumarate. Acetoacetate + Fumarate <=> 4-Fumarylacetoacetate + H2O (R01364, EC 3.7.1.2). Catalysed by fumarylacetoacetase: fahA (NLX30_04025); fumarylacetoacetate (FAA) hydrolase: NLX30_16775.

Reaction sequence 2
(1) 3,4-Dihydroxyphenylacetate <=> 2-Hydroxy-5-carboxymethylmuconate semialdehyde. 3,4-Dihydroxyphenylacetate + Oxygen <=> 2-Hydroxy-5-carboxymethylmuconate semialdehyde (R03303, EC 1.13.11.15). Catalysed by 3,4-dihydroxyphenylacetate 2,3-dioxygenase: hpaD (NLX30_31755).
(2) 2-Hydroxy-5-carboxymethylmuconate semialdehyde <=> 5-Carboxymethyl-2-hydroxymuconate. 2-Hydroxy-5-carboxymethylmuconate semialdehyde + NAD+ + H2O <=> 5-Carboxymethyl-2-hydroxymuconate + NADH + H+ (R04418, EC 1.2.1.60). Catalysed by 5-carboxymethyl-2-hydroxymuconic-semialdehyde dehydrogenase: hpaE (NLX30_31760).
(3) 5-Carboxymethyl-2-hydroxymuconate <=> 5-Carboxy-2-oxohept-3-enedioate (R04379, EC 5.3.3.10). Catalysed by 5-carboxymethyl-2-hydroxymuconate isomerase: NLX30_31750.
(4) 5-Carboxy-2-oxohept-3-enedioate => 2-Hydroxyhepta-2,4-dienedioate. 5-Carboxy-2-oxohept-3-enedioate <=> 2-Hydroxyhepta-2,4-dienedioate + CO2 (R04380, EC 4.1.1.68). Catalysed by 5-oxopent-3-ene-1,2,5-tricarboxylate decarboxylase / 2-hydroxyhepta-2,4-diene-1,7-dioate isomerase: NLX30_31765, NLX30_31770.
(5) 2-Hydroxyhepta-2,4-dienedioate <=> 2-Oxohept-3-enedioate. 2-Oxohept-3-enedioate <=> 2-Hydroxyhepta-2,4-dienedioate (R04134, EC 5.3.3.-). Catalysed by 5-oxopent-3-ene-1,2,5-tricarboxylate decarboxylase / 2-hydroxyhepta-2,4-diene-1,7-dioate isomerase: NLX30_31765, NLX30_31770.

Further reactions
- 3,4-Dihydroxyphenylacetaldehyde => 3,4-Dihydroxyphenylacetate. 3,4-Dihydroxyphenylacetaldehyde + NAD+ + H2O <=> 3,4-Dihydroxyphenylacetate + NADH + H+ (R03300, EC 1.2.1.39). Catalysed by phenylacetaldehyde dehydrogenase: NLX30_20605, NLX30_22685, NLX30_25775, NLX30_27520.
- Tyramine => 4-Hydroxyphenylacetaldehyde. Tyramine + H2O + Oxygen <=> 4-Hydroxyphenylacetaldehyde + Ammonia + Hydrogen peroxide (R02382, EC 1.4.3.4). Catalysed by monoamine oxidase: NLX30_22120, NLX30_22175.
- 4-Hydroxyphenylacetaldehyde <=> 4-Hydroxyphenylacetate. 4-Hydroxyphenylacetaldehyde + NAD+ + H2O <=> 4-Hydroxyphenylacetate + NADH + H+ (R02695, EC 1.2.1.39). Catalysed by phenylacetaldehyde dehydrogenase: NLX30_20605, NLX30_22685, NLX30_25775, NLX30_27520.
- 2,5-Dihydroxybenzoate => Maleylpyruvate. 2,5-Dihydroxybenzoate + Oxygen <=> Maleylpyruvate (R02656, EC 1.13.11.4). Catalysed by gentisate 1,2-dioxygenase: gtdA (NLX30_32285).
- 3-Fumarylpyruvate => Pyruvate + Fumarate. 3-Fumarylpyruvate + H2O <=> Fumarate + Pyruvate (R01085, EC 3.7.1.20). Catalysed by fumarylpyruvate hydrolase: NLX30_29675, NLX30_32280.
- 4-Hydroxyphenylacetate => 3,4-Dihydroxyphenylacetate. 4-Hydroxyphenylacetate + Oxygen + NADH + H+ <=> 3,4-Dihydroxyphenylacetate + NAD+ + H2O (R02698, EC 1.14.14.9). Catalysed by 4-hydroxyphenylacetate 3-monooxygenase: NLX30_19065; flavin reductase (NADH): hpaC (NLX30_19585).
- 4-Hydroxyphenylacetaldehyde => 4-Hydroxyphenylethanol. 4-Hydroxyphenylethanol + NAD+ <=> 4-Hydroxyphenylacetaldehyde + NADH + H+ (R04304, EC 1.1.1.90). Catalysed by aryl-alcohol dehydrogenase: NLX30_38155.
- 2-Hydroxyhepta-2,4-dienedioate => 2,4-Dihydroxyhept-2-enedioate. 2-Hydroxyhepta-2,4-dienedioate + H2O <=> 2,4-Dihydroxyhept-2-enedioate (R06897, EC 4.2.1.-). Catalysed by 2-oxo-hept-3-ene-1,7-dioate hydratase: hpaH (NLX30_31745).
- 2,4-Dihydroxyhept-2-enedioate => Succinate semialdehyde. Succinate semialdehyde + Pyruvate <=> 2,4-Dihydroxyhept-2-enedioate (R01647, EC 4.1.2.52). Catalysed by 4-hydroxy-2-oxoheptanedioate aldolase: hpaI (NLX30_31740).
- Succinate semialdehyde => Succinate. Succinate semialdehyde + NAD+ + H2O <=> Succinate + NADH + H+ (R00713, EC 1.2.1.16). Catalysed by succinate-semialdehyde dehydrogenase / glutarate-semialdehyde dehydrogenase: NLX30_21075, gabD (NLX30_24290), NLX30_30805.
- Succinate semialdehyde => Succinate. Succinate semialdehyde + NADP+ + H2O <=> Succinate + NADPH + H+ (R00714, EC 1.2.1.16, 1.2.1.79). Catalysed by succinate-semialdehyde dehydrogenase / glutarate-semialdehyde dehydrogenase: NLX30_21075, gabD, NLX30_30805.
- 2-Oxohept-3-enedioate => 2,4-Dihydroxyhept-2-enedioate. 2-Oxohept-3-enedioate + H2O <=> 2,4-Dihydroxyhept-2-enedioate (R04132, EC 4.2.1.-). Catalysed by 2-oxo-hept-3-ene-1,7-dioate hydratase: hpaH.
- Dopamine => 3,4-Dihydroxyphenylacetaldehyde. Dopamine + H2O + Oxygen <=> 3,4-Dihydroxyphenylacetaldehyde + Ammonia + Hydrogen peroxide (R04300, EC 1.4.3.4). Catalysed by monoamine oxidase: NLX30_22120, NLX30_22175.
- 3-Methoxytyramine => 3-Methoxy-4-hydroxyphenylacetaldehyde. 3-Methoxytyramine + H2O + Oxygen <=> 3-Methoxy-4-hydroxyphenylacetaldehyde + Hydrogen peroxide + Ammonia (R04890, EC 1.4.3.4). Catalysed by monoamine oxidase: NLX30_22120, NLX30_22175.
- L-Noradrenaline => 3,4-Dihydroxymandelaldehyde. L-Noradrenaline + H2O + Oxygen <=> 3,4-Dihydroxymandelaldehyde + Ammonia + Hydrogen peroxide (R02532, EC 1.4.3.4). Catalysed by monoamine oxidase: NLX30_22120, NLX30_22175.
- L-Normetanephrine => 3-Methoxy-4-hydroxyphenylglycolaldehyde. L-Normetanephrine + H2O + Oxygen <=> 3-Methoxy-4-hydroxyphenylglycolaldehyde + Ammonia + Hydrogen peroxide (R04893, EC 1.4.3.4). Catalysed by monoamine oxidase: NLX30_22120, NLX30_22175.
- L-Adrenaline => 3,4-Dihydroxymandelaldehyde. L-Adrenaline + H2O + Oxygen <=> 3,4-Dihydroxymandelaldehyde + Methylamine + Hydrogen peroxide (R02919, EC 1.4.3.4). Catalysed by monoamine oxidase: NLX30_22120, NLX30_22175.
- L-Metanephrine => 3-Methoxy-4-hydroxyphenylglycolaldehyde. L-Metanephrine + H2O + Oxygen <=> 3-Methoxy-4-hydroxyphenylglycolaldehyde + Hydrogen peroxide + Methylamine (R04894, EC 1.4.3.4). Catalysed by monoamine oxidase: NLX30_22120, NLX30_22175.
- 3-Hydroxyphenylacetate => 3,4-Dihydroxyphenylacetate. 3-Hydroxyphenylacetate + Oxygen + NADH + H+ <=> 3,4-Dihydroxyphenylacetate + NAD+ + H2O (R03299, EC 1.14.14.9). Catalysed by 4-hydroxyphenylacetate 3-monooxygenase: NLX30_19065; flavin reductase (NADH): hpaC.
- (R)-3-(4-Hydroxyphenyl)lactate <=> 3-(4-Hydroxyphenyl)pyruvate. (R)-3-(4-Hydroxyphenyl)lactate + NAD+ <=> 3-(4-Hydroxyphenyl)pyruvate + NADH + H+ (R03337, EC 1.1.1.237). Catalysed by hydroxycarboxylate dehydrogenase B: NLX30_26670.
- (R)-3-(4-Hydroxyphenyl)lactate <=> 3-(4-Hydroxyphenyl)pyruvate. (R)-3-(4-Hydroxyphenyl)lactate + NADP+ <=> 3-(4-Hydroxyphenyl)pyruvate + NADPH + H+ (R03339, EC 1.1.1.237). Catalysed by hydroxycarboxylate dehydrogenase B: NLX30_26670.
- 3,4-Dihydroxyphenylethyleneglycol <=> 3,4-Dihydroxymandelaldehyde. 3,4-Dihydroxyphenylethyleneglycol + NAD+ <=> 3,4-Dihydroxymandelaldehyde + NADH + H+ (R04880, EC 1.1.1.1). Catalysed by S-(hydroxymethyl)glutathione dehydrogenase / alcohol dehydrogenase: NLX30_15210.

The pathway described above: Tyrosine metabolism - Burkholderia arboris
KEGG pathway bari00350
Class: Metabolism > Amino acid metabolism

Modules complete in this genome
- Tyrosine degradation, tyrosine => homogentisate (M00044)
- Homoprotocatechuate degradation, homoprotocatechuate => 2-oxohept-3-enedioate (M00533)
